LOC103869281 targets
Brassica rapa, PlantRegMap

Genes with the motif in their promoter (471):
LOC103827535, LOC103827670, LOC103827725, LOC103828017, LOC103828028, LOC103828198, LOC103828212, LOC103828352, LOC103828546, LOC103828636, LOC103828679, LOC103828815, LOC103828834, LOC103828853, LOC103828888, LOC103829102, LOC103829238, LOC103829337, LOC103829357, LOC103829404, LOC103829553, LOC103829599, LOC103829607, LOC103829702, LOC103829754,
LOC103829770, LOC103830063, LOC103830158, LOC103830159, LOC103830291, LOC103830333, LOC103830389, LOC103830559, LOC103830722, LOC103830766, LOC103830927, LOC103831193, LOC103831475, LOC103831483, LOC103831686, LOC103831969, LOC103832040, LOC103832221, LOC103832254, LOC103832327, LOC103832387, LOC103832474, LOC103832524, LOC103832677, LOC103832762,
LOC103832765, LOC103833002, LOC103833003, LOC103833190, LOC103833227, LOC103833276, LOC103833289, LOC103833506, LOC103833542, LOC103833833, LOC103834053, LOC103834142, LOC103834291, LOC103834317, LOC103834349, LOC103834351, LOC103834458, LOC103834540, LOC103834755, LOC103834839, LOC103834892, LOC103835090, LOC103835154, LOC103835155, LOC103835277,
LOC103835285, LOC103835407, LOC103835545, LOC103835583, LOC103835723, LOC103835983, LOC103836085, LOC103836153, LOC103836193, LOC103836241, LOC103836394, LOC103836531, LOC103836632, LOC103836639, LOC103836745, LOC103836795, LOC103837052, LOC103837093, LOC103837115, LOC103837208, LOC103837263, LOC103837276, LOC103837289, LOC103837445, LOC103837635,
LOC103837659, LOC103837854, LOC103837983, LOC103838232, LOC103838425, LOC103838497, LOC103838752, LOC103838806, LOC103838809, LOC103838872, LOC103839063, LOC103839082, LOC103839315, LOC103839340, LOC103839439, LOC103839443, LOC103839456, LOC103839602, LOC103839685, LOC103839826, LOC103839986, LOC103840146, LOC103840236, LOC103840282, LOC103840367,
LOC103840438, LOC103840634, LOC103840859, LOC103840954, LOC103841020, LOC103841273, LOC103841681, LOC103841708, LOC103841747, LOC103841924, LOC103842097, LOC103842205, LOC103842262, LOC103842356, LOC103842524, LOC103842582, LOC103842602, LOC103842612, LOC103842633, LOC103842660, LOC103842717, LOC103842866, LOC103842912, LOC103843297, LOC103843369,
LOC103843420, LOC103843421, LOC103843579, LOC103844067, LOC103844089, LOC103844141, LOC103844204, LOC103844377, LOC103844411, LOC103844590, LOC103844604, LOC103844678, LOC103844711, LOC103844716, LOC103844832, LOC103844964, LOC103844994, LOC103844998, LOC103845008, LOC103845086, LOC103845211, LOC103845287, LOC103845340, LOC103845561, LOC103845643,
LOC103845768, LOC103845935, LOC103846025, LOC103846103, LOC103846296, LOC103846390, LOC103846553, LOC103846649, LOC103846749, LOC103846777, LOC103846778, LOC103846878, LOC103846899, LOC103847039, LOC103847143, LOC103847337, LOC103847381, LOC103847481, LOC103847632, LOC103848230, LOC103848258, LOC103848398, LOC103848465, LOC103848652, LOC103848668,
LOC103848669, LOC103848695, LOC103848784, LOC103849118, LOC103849227, LOC103849296, LOC103849407, LOC103849471, LOC103849504, LOC103849513, LOC103849694, LOC103849718, LOC103849827, LOC103849946, LOC103850050, LOC103850205, LOC103850217, LOC103850219, LOC103850464, LOC103850533, LOC103850702, LOC103850770, LOC103850862, LOC103850865, LOC103850927,
LOC103850986, LOC103851012, LOC103851103, LOC103851141, LOC103851179, LOC103851192, LOC103851429, LOC103851464, LOC103851613, LOC103851614, LOC103851615, LOC103851616, LOC103851697, LOC103851698, LOC103851704, LOC103851769, LOC103851855, LOC103852030, LOC103852207, LOC103852320, LOC103852332, LOC103852349, LOC103852517, LOC103852616, LOC103852781,
LOC103853210, LOC103853348, LOC103853476, LOC103853477, LOC103853491, LOC103854356, LOC103854445, LOC103854565, LOC103854650, LOC103854791, LOC103854820, LOC103854936, LOC103855021, LOC103855029, LOC103855727, LOC103855728, LOC103855960, LOC103856056, LOC103856260, LOC103856378, LOC103856399, LOC103856417, LOC103856457, LOC103856583, LOC103856710,
LOC103856732, LOC103856830, LOC103856896, LOC103856912, LOC103857019, LOC103857202, LOC103857257, LOC103857258, LOC103857303, LOC103857428, LOC103857445, LOC103857477, LOC103857481, LOC103857527, LOC103857678, LOC103857686, LOC103857694, LOC103857727, LOC103857736, LOC103857860, LOC103857981, LOC103857989, LOC103858092, LOC103858115, LOC103858141,
LOC103858306, LOC103858323, LOC103858400, LOC103858670, LOC103858738, LOC103858755, LOC103858899, LOC103859138, LOC103859260, LOC103859408, LOC103859424, LOC103859522, LOC103859540, LOC103859677, LOC103859706, LOC103859707, LOC103859729, LOC103859736, LOC103859784, LOC103859785, LOC103859848, LOC103859884, LOC103860177, LOC103860344, LOC103860511,
LOC103860946, LOC103861274, LOC103861474, LOC103861637, LOC103861752, LOC103862222, LOC103862285, LOC103862314, LOC103862332, LOC103862341, LOC103862470, LOC103862851, LOC103862867, LOC103862905, LOC103863033, LOC103863122, LOC103863362, LOC103863392, LOC103863464, LOC103863540, LOC103863625, LOC103863856, LOC103863949, LOC103864016, LOC103864024,
LOC103864084, LOC103864124, LOC103864135, LOC103864382, LOC103864414, LOC103864475, LOC103864501, LOC103864543, LOC103864564, LOC103864667, LOC103864671, LOC103864753, LOC103864993, LOC103865265, LOC103865353, LOC103865378, LOC103865471, LOC103865708, LOC103865711, LOC103865768, LOC103865772, LOC103865907, LOC103865968, LOC103865994, LOC103866104,
LOC103866126, LOC103866127, LOC103866139, LOC103866344, LOC103866369, LOC103866394, LOC103866554, LOC103866798, LOC103866801, LOC103866840, LOC103866870, LOC103866876, LOC103866908, LOC103866917, LOC103867072, LOC103867153, LOC103867167, LOC103867450, LOC103867571, LOC103867820, LOC103867941, LOC103867976, LOC103868006, LOC103868024, LOC103868041,
LOC103868717, LOC103868735, LOC103868748, LOC103869144, LOC103869201, LOC103869356, LOC103869362, LOC103869457, LOC103869533, LOC103869541, LOC103869612, LOC103869693, LOC103869708, LOC103869801, LOC103869855, LOC103869984, LOC103870101, LOC103870140, LOC103870481, LOC103870485, LOC103870946, LOC103871045, LOC103871128, LOC103871129, LOC103871278,
LOC103871337, LOC103871424, LOC103871632, LOC103871672, LOC103871684, LOC103871760, LOC103871871, LOC103871963, LOC103872004, LOC103872488, LOC103872575, LOC103872581, LOC103872644, LOC103872646, LOC103872713, LOC103872874, LOC103872910, LOC103873046, LOC103873047, LOC103873048, LOC103873154, LOC103873386, LOC103873739, LOC103874022, LOC103874224,
LOC103874293, LOC103874308, LOC103874313, LOC103874314, LOC103874333, LOC103874360, LOC103874456, LOC103874561, LOC103874586, LOC103874598, LOC103874882, LOC103875287, LOC103875401, MIR5726, TRNAC-GCA, TRNAG-GCC, TRNAM-CAU, TRNAR-ACG, TRNAR-CCG, TRNAS-GCU, TRNAV-CAC
